Organism: Gallaecimonas pentaromativorans. Proteins placed by automatic annotation (unreviewed entries).

Member: tRNA (guanine(46)-N(7))-methyltransferase (EC 2.1.1.33). Genes: trmB (EDC28_101377, A0A3N1PUA4)
  guanosine(46) in tRNA + S-adenosyl-L-methionine = N(7)-methylguanosine(46) in tRNA + S-adenosyl-L-homocysteine [RHEA:42708]

Pathway: N(7)-methylguanine-tRNA biosynthesis (trna modification) in Gallaecimonas pentaromativorans.
